Pathway: Lipoic acid metabolism - Xenopus tropicalis (tropical clawed frog)
KEGG pathway xtr00785
Organism: Xenopus tropicalis (tropical clawed frog) (Eukaryotes > Animals > Amphibians > Anura)
The steps and any description are KEGG's general ones. This genome's genes are matched to them by orthology.
Class: Metabolism > Metabolism of cofactors and vitamins

Pyruvate oxidation, pyruvate => acetyl-CoA (module M00307, complete in this genome):
1. Pyruvate + Thiamin diphosphate => 2-(alpha-Hydroxyethyl)thiamine diphosphate. Pyruvate + Thiamin diphosphate <=> 2-(alpha-Hydroxyethyl)thiamine diphosphate + CO2 (R00014, EC 1.2.4.1). Catalysed by pyruvate dehydrogenase E1 component subunit alpha: pdha1 (549826); pyruvate dehydrogenase E1 component subunit beta: pdhb (548966).
2. 2-(alpha-Hydroxyethyl)thiamine diphosphate + Enzyme N6-(lipoyl)lysine <=> [Dihydrolipoyllysine-residue acetyltransferase] S-acetyldihydrolipoyllysine + Thiamin diphosphate (R03270, EC 1.2.4.1). Catalysed by pyruvate dehydrogenase E1 component subunit alpha: pdha1; pyruvate dehydrogenase E1 component subunit beta: pdhb.
3. [Dihydrolipoyllysine-residue acetyltransferase] S-acetyldihydrolipoyllysine => Acetyl-CoA + Enzyme N6-(dihydrolipoyl)lysine. Acetyl-CoA + Enzyme N6-(dihydrolipoyl)lysine <=> CoA + [Dihydrolipoyllysine-residue acetyltransferase] S-acetyldihydrolipoyllysine (R02569, EC 2.3.1.12). Catalysed by pyruvate dehydrogenase E2 component (dihydrolipoyllysine-residue acetyltransferase): dlat (549074).
- Alternative to steps 1-3: Pyruvate => Acetyl-CoA. Pyruvate + CoA + NAD+ <=> Acetyl-CoA + CO2 + NADH + H+ (R00209, EC 1.2.1.104). Catalysed by pyruvate dehydrogenase E1 component subunit alpha: pdha1; pyruvate dehydrogenase E1 component subunit beta: pdhb; dihydrolipoyl dehydrogenase: dld (100485480); pyruvate dehydrogenase E2 component (dihydrolipoyllysine-residue acetyltransferase): dlat.
4. Enzyme N6-(dihydrolipoyl)lysine <=> Enzyme N6-(lipoyl)lysine. Enzyme N6-(dihydrolipoyl)lysine + NAD+ <=> Enzyme N6-(lipoyl)lysine + NADH + H+ (R07618, EC 1.8.1.4). Catalysed by dihydrolipoyl dehydrogenase: dld.

Glycine cleavage system (module M00621, complete in this genome):
1. Glycine + Lipoylprotein <=> [Protein]-S8-aminomethyldihydrolipoyllysine + CO2 (R03425, EC 1.4.4.2). Catalysed by glycine cleavage system P protein (glycine dehydrogenase): gldc (100497481).
2. [Protein]-S8-aminomethyldihydrolipoyllysine + Tetrahydrofolate <=> Dihydrolipoylprotein + 5,10-Methylenetetrahydrofolate + Ammonia (R04125, EC 2.1.2.10). Catalysed by glycine cleavage system T protein (aminomethyltransferase): amt (100491726).
3. Dihydrolipoylprotein <=> Lipoylprotein. Dihydrolipoylprotein + NAD+ <=> Lipoylprotein + NADH + H+ (R03815, EC 1.8.1.4). Catalysed by dihydrolipoyl dehydrogenase: dld.
4. From the substrate of step 2: Glycine + Tetrahydrofolate => Ammonia + 5,10-Methylenetetrahydrofolate. Glycine + Tetrahydrofolate + NAD+ <=> 5,10-Methylenetetrahydrofolate + Ammonia + CO2 + NADH + H+ (R01221, EC 1.4.1.27). Catalysed by glycine cleavage system P protein (glycine dehydrogenase): gldc; dihydrolipoyl dehydrogenase: dld; glycine cleavage system T protein (aminomethyltransferase): amt; glycine cleavage system H protein: gcsh (496433).

Lipoic acid biosynthesis, animals and bacteria, octanoyl-ACP => dihydrolipoyl-H => dihydrolipoyl-E2 (module M00883, complete in this genome):
1. Octanoyl-[acp] => [Glycine cleavage system H]-N6-octanoyl-L-lysine. Octanoyl-[acp] + Glycine cleavage system H <=> [Glycine cleavage system H]-N6-octanoyl-L-lysine + Acyl-carrier protein (R12428, EC 2.3.1.181). Catalysed by lipoyl(octanoyl) transferase 2: lipt2 (779684).
2. [Glycine cleavage system H]-N6-octanoyl-L-lysine => Dihydrolipoylprotein. [Glycine cleavage system H]-N6-octanoyl-L-lysine + [Fe-S] cluster scaffold protein carrying a [4Fe-4S]2+ cluster + 2 S-Adenosyl-L-methionine + 2 Reduced [2Fe-2S] ferredoxin + 8 H+ <=> Dihydrolipoylprotein + [Fe-S] cluster scaffold protein + 2 Hydrogen sulfide + 4 Fe2+ + 2 L-Methionine + 2 5'-Deoxyadenosine + 2 Oxidized [2Fe-2S] ferredoxin (R12424, EC 2.8.1.8). Catalysed by lipoyl synthase: lias (496674).
3. Dihydrolipoylprotein => Enzyme N6-(dihydrolipoyl)lysine. Dihydrolipoylprotein + Lipoyl-carrier protein E2 <=> Glycine cleavage system H + Enzyme N6-(dihydrolipoyl)lysine (R12432, EC 2.3.1.204). Catalysed by lipoyltransferase 1: lipt1 (100127734).

Lipoic acid biosynthesis, plants and bacteria, octanoyl-ACP => dihydrolipoyl-E2/H (module M00881, partly present):
1. Octanoyl-[acp] => [Lipoyl-carrier protein E2]-N6-octanoyl-L-lysine. Octanoyl-[acp] + Lipoyl-carrier protein E2 <=> [Lipoyl-carrier protein E2]-N6-octanoyl-L-lysine + Acyl-carrier protein (R12427, EC 2.3.1.181). Catalysed by lipoyltransferase 1: lipt1.
2. [Lipoyl-carrier protein E2]-N6-octanoyl-L-lysine => Enzyme N6-(dihydrolipoyl)lysine. [Lipoyl-carrier protein E2]-N6-octanoyl-L-lysine + [Fe-S] cluster scaffold protein carrying a [4Fe-4S]2+ cluster + 2 S-Adenosyl-L-methionine + 2 Reduced [2Fe-2S] ferredoxin + 8 H+ <=> Enzyme N6-(dihydrolipoyl)lysine + [Fe-S] cluster scaffold protein + 2 Hydrogen sulfide + 4 Fe2+ + 2 L-Methionine + 2 5'-Deoxyadenosine + 2 Oxidized [2Fe-2S] ferredoxin (R12423, EC 2.8.1.8). Catalysed by lipoyl synthase: lias.
3. From the substrate of step 1: Octanoyl-[acp] => [Glycine cleavage system H]-N6-octanoyl-L-lysine. Reaction R12428 (lipt2), as in step 1 of module M00883.
4. [Glycine cleavage system H]-N6-octanoyl-L-lysine => Dihydrolipoylprotein. Reaction R12424 (lias), as in step 2 of module M00883.

Further reactions:
- Links Enzyme N6-(dihydrolipoyl)lysine + 2-Methylpropanoyl-CoA and [Dihydrolipoyllysine-residue (2-methylpropanoyl)transferase] S-(2-methylpropanoyl)dihydrolipoyllysine. 2-Methylpropanoyl-CoA + Enzyme N6-(dihydrolipoyl)lysine <=> CoA + [Dihydrolipoyllysine-residue (2-methylpropanoyl)transferase] S-(2-methylpropanoyl)dihydrolipoyllysine (R02662, EC 2.3.1.168). Catalysed by 2-oxoisovalerate dehydrogenase E2 component (dihydrolipoyl transacylase): dbt (549717).
- Links Enzyme N6-(dihydrolipoyl)lysine + (S)-2-Methylbutanoyl-CoA and [Dihydrolipoyllysine-residue (2-methylpropanoyl)transferase] S-(2-methylbutanoyl)dihydrolipoyllysine. (S)-2-Methylbutanoyl-CoA + Enzyme N6-(dihydrolipoyl)lysine <=> CoA + [Dihydrolipoyllysine-residue (2-methylpropanoyl)transferase] S-(2-methylbutanoyl)dihydrolipoyllysine (R03174, EC 2.3.1.168). Catalysed by 2-oxoisovalerate dehydrogenase E2 component (dihydrolipoyl transacylase): dbt.
- Links Enzyme N6-(dihydrolipoyl)lysine + 3-Methylbutanoyl-CoA and [Dihydrolipoyllysine-residue (2-methylpropanoyl)transferase] S-(3-methylbutanoyl)dihydrolipoyllysine. 3-Methylbutanoyl-CoA + Enzyme N6-(dihydrolipoyl)lysine <=> CoA + [Dihydrolipoyllysine-residue (2-methylpropanoyl)transferase] S-(3-methylbutanoyl)dihydrolipoyllysine (R04097, EC 2.3.1.168). Catalysed by 2-oxoisovalerate dehydrogenase E2 component (dihydrolipoyl transacylase): dbt.
- 2-Oxoglutarate + Thiamin diphosphate => 3-Carboxy-1-hydroxypropyl-ThPP. 2-Oxoglutarate + Thiamin diphosphate <=> 3-Carboxy-1-hydroxypropyl-ThPP + CO2 (R00621, EC 1.2.4.2). Catalysed by 2-oxoglutarate dehydrogenase E1 component: ogdh (100216252), ogdhl (100497480).
- 3-Carboxy-1-hydroxypropyl-ThPP + Enzyme N6-(lipoyl)lysine <=> [Dihydrolipoyllysine-residue succinyltransferase] S-succinyldihydrolipoyllysine + Thiamin diphosphate (R03316, EC 1.2.4.2). Catalysed by 2-oxoglutarate dehydrogenase E1 component: ogdh, ogdhl.
- Links Thiamin diphosphate + 3-Methyl-2-oxobutanoic acid and 2-Methyl-1-hydroxypropyl-ThPP. 3-Methyl-2-oxobutanoic acid + Thiamin diphosphate <=> 2-Methyl-1-hydroxypropyl-ThPP + CO2 (R07599, EC 1.2.4.4). Catalysed by 2-oxoisovalerate dehydrogenase E1 component subunit alpha: bckdha (100036656); 2-oxoisovalerate dehydrogenase E1 component subunit beta: bckdhb (100496384).
- Links 2-Methyl-1-hydroxypropyl-ThPP + Enzyme N6-(lipoyl)lysine and Thiamin diphosphate + [Dihydrolipoyllysine-residue (2-methylpropanoyl)transferase] S-(2-methylpropanoyl)dihydrolipoyllysine. 2-Methyl-1-hydroxypropyl-ThPP + Enzyme N6-(lipoyl)lysine <=> [Dihydrolipoyllysine-residue (2-methylpropanoyl)transferase] S-(2-methylpropanoyl)dihydrolipoyllysine + Thiamin diphosphate (R07600, EC 1.2.4.4). Catalysed by 2-oxoisovalerate dehydrogenase E1 component subunit alpha: bckdha; 2-oxoisovalerate dehydrogenase E1 component subunit beta: bckdhb.
- Links Thiamin diphosphate + 4-Methyl-2-oxopentanoate and 3-Methyl-1-hydroxybutyl-ThPP. 4-Methyl-2-oxopentanoate + Thiamin diphosphate <=> 3-Methyl-1-hydroxybutyl-ThPP + CO2 (R07601, EC 1.2.4.4). Catalysed by 2-oxoisovalerate dehydrogenase E1 component subunit alpha: bckdha; 2-oxoisovalerate dehydrogenase E1 component subunit beta: bckdhb.
- Links 3-Methyl-1-hydroxybutyl-ThPP + Enzyme N6-(lipoyl)lysine and Thiamin diphosphate + [Dihydrolipoyllysine-residue (2-methylpropanoyl)transferase] S-(3-methylbutanoyl)dihydrolipoyllysine. 3-Methyl-1-hydroxybutyl-ThPP + Enzyme N6-(lipoyl)lysine <=> [Dihydrolipoyllysine-residue (2-methylpropanoyl)transferase] S-(3-methylbutanoyl)dihydrolipoyllysine + Thiamin diphosphate (R07602, EC 1.2.4.4). Catalysed by 2-oxoisovalerate dehydrogenase E1 component subunit alpha: bckdha; 2-oxoisovalerate dehydrogenase E1 component subunit beta: bckdhb.
- Links Thiamin diphosphate + (S)-3-Methyl-2-oxopentanoic acid and 2-Methyl-1-hydroxybutyl-ThPP. (S)-3-Methyl-2-oxopentanoic acid + Thiamin diphosphate <=> 2-Methyl-1-hydroxybutyl-ThPP + CO2 (R07603, EC 1.2.4.4). Catalysed by 2-oxoisovalerate dehydrogenase E1 component subunit alpha: bckdha; 2-oxoisovalerate dehydrogenase E1 component subunit beta: bckdhb.
- Links 2-Methyl-1-hydroxybutyl-ThPP + Enzyme N6-(lipoyl)lysine and Thiamin diphosphate + [Dihydrolipoyllysine-residue (2-methylpropanoyl)transferase] S-(2-methylbutanoyl)dihydrolipoyllysine. 2-Methyl-1-hydroxybutyl-ThPP + Enzyme N6-(lipoyl)lysine <=> [Dihydrolipoyllysine-residue (2-methylpropanoyl)transferase] S-(2-methylbutanoyl)dihydrolipoyllysine + Thiamin diphosphate (R07604, EC 1.2.4.4). Catalysed by 2-oxoisovalerate dehydrogenase E1 component subunit alpha: bckdha; 2-oxoisovalerate dehydrogenase E1 component subunit beta: bckdhb.
- Thiamin diphosphate + 2-Oxoadipate => 4-Carboxy-1-hydroxybutyryl-ThPP. 2-Oxoadipate + Thiamin diphosphate <=> 4-Carboxy-1-hydroxybutyryl-ThPP + CO2 (R13166, EC 1.2.4.-). Catalysed by 2-oxoadipate dehydrogenase E1 component: dhtkd1 (100493977).
- 4-Carboxy-1-hydroxybutyryl-ThPP + Enzyme N6-(lipoyl)lysine <=> [Dihydrolipoyllysine-residue succinyltransferase] S-glutaryldihydrolipoyllysine + Thiamin diphosphate (R13167, EC 1.2.4.-). Catalysed by 2-oxoadipate dehydrogenase E1 component: dhtkd1.
- [Dihydrolipoyllysine-residue succinyltransferase] S-glutaryldihydrolipoyllysine => Enzyme N6-(dihydrolipoyl)lysine + Glutaryl-CoA. Glutaryl-CoA + Enzyme N6-(dihydrolipoyl)lysine <=> CoA + [Dihydrolipoyllysine-residue succinyltransferase] S-glutaryldihydrolipoyllysine (R02571, EC 2.3.1.61). Catalysed by 2-oxoglutarate dehydrogenase E2 component (dihydrolipoamide succinyltransferase): dlst (448316).
- [Dihydrolipoyllysine-residue succinyltransferase] S-succinyldihydrolipoyllysine => Succinyl-CoA + Enzyme N6-(dihydrolipoyl)lysine. Succinyl-CoA + Enzyme N6-(dihydrolipoyl)lysine <=> CoA + [Dihydrolipoyllysine-residue succinyltransferase] S-succinyldihydrolipoyllysine (R02570, EC 2.3.1.61). Catalysed by 2-oxoglutarate dehydrogenase E2 component (dihydrolipoamide succinyltransferase): dlst.
- Lipoyl-AMP => Enzyme N6-(lipoyl)lysine. Lipoyl-AMP + Lipoyl-carrier protein E2 <=> Enzyme N6-(lipoyl)lysine + AMP (R12450). Catalysed by lipoyltransferase 1: lipt1.

Modules complete in this genome:
- Glycine cleavage system (M00621)
- Pyruvate oxidation, pyruvate => acetyl-CoA (M00307)
- Lipoic acid biosynthesis, eukaryotes, octanoyl-ACP => dihydrolipoyl-H (M00882)
- Lipoic acid biosynthesis, animals and bacteria, octanoyl-ACP => dihydrolipoyl-H => dihydrolipoyl-E2 (M00883)
